Organism: Moorena producens 3L. Proteins placed by automatic annotation (unreviewed entries).

Sub-pathway: L-seryl-tRNA(Sec) from L-serine and tRNA(Sec)
Step 1 of 1: serine--tRNA ligase (EC 6.1.1.11). Genes: serS (LYNGBM3L_06320, F4XJF4)
  tRNA(Ser) + L-serine + ATP = L-seryl-tRNA(Ser) + AMP + diphosphate + H(+) [RHEA:12292]
  tRNA(Sec) + L-serine + ATP = L-seryl-tRNA(Sec) + AMP + diphosphate + H(+) [RHEA:42580]

Pathway: selenocysteinyl-tRNA(Sec) biosynthesis (aminoacyl-trna biosynthesis) in Moorena producens 3L.
